Pathway: Lipoic acid metabolism - Varroa jacobsoni
KEGG pathway vja00785
Organism: Varroa jacobsoni (Eukaryotes > Animals > other Arthropods > Chelicerates)
The steps and any description are KEGG's general ones. This genome's genes are matched to them by orthology.
Class: Metabolism > Metabolism of cofactors and vitamins

[Pyruvate oxidation, pyruvate => acetyl-CoA (module M00307, complete in this genome)]
1. Pyruvate + Thiamin diphosphate => 2-(alpha-Hydroxyethyl)thiamine diphosphate. Pyruvate + Thiamin diphosphate <=> 2-(alpha-Hydroxyethyl)thiamine diphosphate + CO2 (R00014, EC 1.2.4.1). Catalysed by pyruvate dehydrogenase E1 component subunit alpha: 111259367; pyruvate dehydrogenase E1 component subunit beta: Pdhb (111260202), 111273244.
2. 2-(alpha-Hydroxyethyl)thiamine diphosphate + Enzyme N6-(lipoyl)lysine <=> [Dihydrolipoyllysine-residue acetyltransferase] S-acetyldihydrolipoyllysine + Thiamin diphosphate (R03270, EC 1.2.4.1). Catalysed by pyruvate dehydrogenase E1 component subunit alpha: 111259367; pyruvate dehydrogenase E1 component subunit beta: Pdhb, 111273244.
3. [Dihydrolipoyllysine-residue acetyltransferase] S-acetyldihydrolipoyllysine => Acetyl-CoA + Enzyme N6-(dihydrolipoyl)lysine. Acetyl-CoA + Enzyme N6-(dihydrolipoyl)lysine <=> CoA + [Dihydrolipoyllysine-residue acetyltransferase] S-acetyldihydrolipoyllysine (R02569, EC 2.3.1.12). Catalysed by pyruvate dehydrogenase E2 component (dihydrolipoyllysine-residue acetyltransferase): muc (111269747).
Alternative to steps 1-3: Pyruvate => Acetyl-CoA. Pyruvate + CoA + NAD+ <=> Acetyl-CoA + CO2 + NADH + H+ (R00209, EC 1.2.1.104). Catalysed by pyruvate dehydrogenase E1 component subunit alpha: 111259367; pyruvate dehydrogenase E1 component subunit beta: Pdhb, 111273244; dihydrolipoyl dehydrogenase: 111273247, 111273379, 111258600; pyruvate dehydrogenase E2 component (dihydrolipoyllysine-residue acetyltransferase): muc.
4. Enzyme N6-(dihydrolipoyl)lysine <=> Enzyme N6-(lipoyl)lysine. Enzyme N6-(dihydrolipoyl)lysine + NAD+ <=> Enzyme N6-(lipoyl)lysine + NADH + H+ (R07618, EC 1.8.1.4). Catalysed by dihydrolipoyl dehydrogenase: 111273247, 111273379, 111258600.

[Glycine cleavage system (module M00621, complete in this genome)]
1. Glycine + Lipoylprotein <=> [Protein]-S8-aminomethyldihydrolipoyllysine + CO2 (R03425, EC 1.4.4.2). Catalysed by glycine cleavage system P protein (glycine dehydrogenase): 111264364.
2. [Protein]-S8-aminomethyldihydrolipoyllysine + Tetrahydrofolate <=> Dihydrolipoylprotein + 5,10-Methylenetetrahydrofolate + Ammonia (R04125, EC 2.1.2.10). Catalysed by glycine cleavage system T protein (aminomethyltransferase): 111269757.
3. Dihydrolipoylprotein <=> Lipoylprotein. Dihydrolipoylprotein + NAD+ <=> Lipoylprotein + NADH + H+ (R03815, EC 1.8.1.4). Catalysed by dihydrolipoyl dehydrogenase: 111273247, 111273379, 111258600.
4. From the substrate of step 2: Glycine + Tetrahydrofolate => Ammonia + 5,10-Methylenetetrahydrofolate. Glycine + Tetrahydrofolate + NAD+ <=> 5,10-Methylenetetrahydrofolate + Ammonia + CO2 + NADH + H+ (R01221, EC 1.4.1.27). Catalysed by glycine cleavage system P protein (glycine dehydrogenase): 111264364; dihydrolipoyl dehydrogenase: 111273247, 111273379, 111258600; glycine cleavage system T protein (aminomethyltransferase): 111269757; glycine cleavage system H protein: ppl (111272340).

[Lipoic acid biosynthesis, animals and bacteria, octanoyl-ACP => dihydrolipoyl-H => dihydrolipoyl-E2 (module M00883, complete in this genome)]
1. Octanoyl-[acp] => [Glycine cleavage system H]-N6-octanoyl-L-lysine. Octanoyl-[acp] + Glycine cleavage system H <=> [Glycine cleavage system H]-N6-octanoyl-L-lysine + Acyl-carrier protein (R12428, EC 2.3.1.181). Catalysed by lipoyl(octanoyl) transferase 2: Lipt2 (111260849).
2. [Glycine cleavage system H]-N6-octanoyl-L-lysine => Dihydrolipoylprotein. [Glycine cleavage system H]-N6-octanoyl-L-lysine + [Fe-S] cluster scaffold protein carrying a [4Fe-4S]2+ cluster + 2 S-Adenosyl-L-methionine + 2 Reduced [2Fe-2S] ferredoxin + 8 H+ <=> Dihydrolipoylprotein + [Fe-S] cluster scaffold protein + 2 Hydrogen sulfide + 4 Fe2+ + 2 L-Methionine + 2 5'-Deoxyadenosine + 2 Oxidized [2Fe-2S] ferredoxin (R12424, EC 2.8.1.8). Catalysed by lipoyl synthase: Las (111259318).
3. Dihydrolipoylprotein => Enzyme N6-(dihydrolipoyl)lysine. Dihydrolipoylprotein + Lipoyl-carrier protein E2 <=> Glycine cleavage system H + Enzyme N6-(dihydrolipoyl)lysine (R12432, EC 2.3.1.204). Catalysed by lipoyltransferase 1: Lipt1 (111270228).

[Lipoic acid biosynthesis, plants and bacteria, octanoyl-ACP => dihydrolipoyl-E2/H (module M00881, partly present)]
1. Octanoyl-[acp] => [Lipoyl-carrier protein E2]-N6-octanoyl-L-lysine. Octanoyl-[acp] + Lipoyl-carrier protein E2 <=> [Lipoyl-carrier protein E2]-N6-octanoyl-L-lysine + Acyl-carrier protein (R12427, EC 2.3.1.181). Catalysed by lipoyltransferase 1: Lipt1.
2. [Lipoyl-carrier protein E2]-N6-octanoyl-L-lysine => Enzyme N6-(dihydrolipoyl)lysine. [Lipoyl-carrier protein E2]-N6-octanoyl-L-lysine + [Fe-S] cluster scaffold protein carrying a [4Fe-4S]2+ cluster + 2 S-Adenosyl-L-methionine + 2 Reduced [2Fe-2S] ferredoxin + 8 H+ <=> Enzyme N6-(dihydrolipoyl)lysine + [Fe-S] cluster scaffold protein + 2 Hydrogen sulfide + 4 Fe2+ + 2 L-Methionine + 2 5'-Deoxyadenosine + 2 Oxidized [2Fe-2S] ferredoxin (R12423, EC 2.8.1.8). Catalysed by lipoyl synthase: Las.
3. From the substrate of step 1: Octanoyl-[acp] => [Glycine cleavage system H]-N6-octanoyl-L-lysine. Reaction R12428 (Lipt2), as in step 1 of module M00883.
4. [Glycine cleavage system H]-N6-octanoyl-L-lysine => Dihydrolipoylprotein. Reaction R12424 (Las), as in step 2 of module M00883.

[Further reactions]
Links Enzyme N6-(dihydrolipoyl)lysine + 2-Methylpropanoyl-CoA and [Dihydrolipoyllysine-residue (2-methylpropanoyl)transferase] S-(2-methylpropanoyl)dihydrolipoyllysine. 2-Methylpropanoyl-CoA + Enzyme N6-(dihydrolipoyl)lysine <=> CoA + [Dihydrolipoyllysine-residue (2-methylpropanoyl)transferase] S-(2-methylpropanoyl)dihydrolipoyllysine (R02662, EC 2.3.1.168). Catalysed by 2-oxoisovalerate dehydrogenase E2 component (dihydrolipoyl transacylase): Dbct (111272397), 111273245.
Links Enzyme N6-(dihydrolipoyl)lysine + (S)-2-Methylbutanoyl-CoA and [Dihydrolipoyllysine-residue (2-methylpropanoyl)transferase] S-(2-methylbutanoyl)dihydrolipoyllysine. (S)-2-Methylbutanoyl-CoA + Enzyme N6-(dihydrolipoyl)lysine <=> CoA + [Dihydrolipoyllysine-residue (2-methylpropanoyl)transferase] S-(2-methylbutanoyl)dihydrolipoyllysine (R03174, EC 2.3.1.168). Catalysed by 2-oxoisovalerate dehydrogenase E2 component (dihydrolipoyl transacylase): Dbct, 111273245.
Links Enzyme N6-(dihydrolipoyl)lysine + 3-Methylbutanoyl-CoA and [Dihydrolipoyllysine-residue (2-methylpropanoyl)transferase] S-(3-methylbutanoyl)dihydrolipoyllysine. 3-Methylbutanoyl-CoA + Enzyme N6-(dihydrolipoyl)lysine <=> CoA + [Dihydrolipoyllysine-residue (2-methylpropanoyl)transferase] S-(3-methylbutanoyl)dihydrolipoyllysine (R04097, EC 2.3.1.168). Catalysed by 2-oxoisovalerate dehydrogenase E2 component (dihydrolipoyl transacylase): Dbct, 111273245.
2-Oxoglutarate + Thiamin diphosphate => 3-Carboxy-1-hydroxypropyl-ThPP. 2-Oxoglutarate + Thiamin diphosphate <=> 3-Carboxy-1-hydroxypropyl-ThPP + CO2 (R00621, EC 1.2.4.2). Catalysed by 2-oxoglutarate dehydrogenase E1 component: Ogdh (111270957).
3-Carboxy-1-hydroxypropyl-ThPP + Enzyme N6-(lipoyl)lysine <=> [Dihydrolipoyllysine-residue succinyltransferase] S-succinyldihydrolipoyllysine + Thiamin diphosphate (R03316, EC 1.2.4.2). Catalysed by 2-oxoglutarate dehydrogenase E1 component: Ogdh.
Links Thiamin diphosphate + 3-Methyl-2-oxobutanoic acid and 2-Methyl-1-hydroxypropyl-ThPP. 3-Methyl-2-oxobutanoic acid + Thiamin diphosphate <=> 2-Methyl-1-hydroxypropyl-ThPP + CO2 (R07599, EC 1.2.4.4). Catalysed by 2-oxoisovalerate dehydrogenase E1 component subunit alpha: BckdhA (111271923); 2-oxoisovalerate dehydrogenase E1 component subunit beta: BckdhB (111271424).
Links 2-Methyl-1-hydroxypropyl-ThPP + Enzyme N6-(lipoyl)lysine and Thiamin diphosphate + [Dihydrolipoyllysine-residue (2-methylpropanoyl)transferase] S-(2-methylpropanoyl)dihydrolipoyllysine. 2-Methyl-1-hydroxypropyl-ThPP + Enzyme N6-(lipoyl)lysine <=> [Dihydrolipoyllysine-residue (2-methylpropanoyl)transferase] S-(2-methylpropanoyl)dihydrolipoyllysine + Thiamin diphosphate (R07600, EC 1.2.4.4). Catalysed by 2-oxoisovalerate dehydrogenase E1 component subunit alpha: BckdhA; 2-oxoisovalerate dehydrogenase E1 component subunit beta: BckdhB.
Links Thiamin diphosphate + 4-Methyl-2-oxopentanoate and 3-Methyl-1-hydroxybutyl-ThPP. 4-Methyl-2-oxopentanoate + Thiamin diphosphate <=> 3-Methyl-1-hydroxybutyl-ThPP + CO2 (R07601, EC 1.2.4.4). Catalysed by 2-oxoisovalerate dehydrogenase E1 component subunit alpha: BckdhA; 2-oxoisovalerate dehydrogenase E1 component subunit beta: BckdhB.
Links 3-Methyl-1-hydroxybutyl-ThPP + Enzyme N6-(lipoyl)lysine and Thiamin diphosphate + [Dihydrolipoyllysine-residue (2-methylpropanoyl)transferase] S-(3-methylbutanoyl)dihydrolipoyllysine. 3-Methyl-1-hydroxybutyl-ThPP + Enzyme N6-(lipoyl)lysine <=> [Dihydrolipoyllysine-residue (2-methylpropanoyl)transferase] S-(3-methylbutanoyl)dihydrolipoyllysine + Thiamin diphosphate (R07602, EC 1.2.4.4). Catalysed by 2-oxoisovalerate dehydrogenase E1 component subunit alpha: BckdhA; 2-oxoisovalerate dehydrogenase E1 component subunit beta: BckdhB.
Links Thiamin diphosphate + (S)-3-Methyl-2-oxopentanoic acid and 2-Methyl-1-hydroxybutyl-ThPP. (S)-3-Methyl-2-oxopentanoic acid + Thiamin diphosphate <=> 2-Methyl-1-hydroxybutyl-ThPP + CO2 (R07603, EC 1.2.4.4). Catalysed by 2-oxoisovalerate dehydrogenase E1 component subunit alpha: BckdhA; 2-oxoisovalerate dehydrogenase E1 component subunit beta: BckdhB.
Links 2-Methyl-1-hydroxybutyl-ThPP + Enzyme N6-(lipoyl)lysine and Thiamin diphosphate + [Dihydrolipoyllysine-residue (2-methylpropanoyl)transferase] S-(2-methylbutanoyl)dihydrolipoyllysine. 2-Methyl-1-hydroxybutyl-ThPP + Enzyme N6-(lipoyl)lysine <=> [Dihydrolipoyllysine-residue (2-methylpropanoyl)transferase] S-(2-methylbutanoyl)dihydrolipoyllysine + Thiamin diphosphate (R07604, EC 1.2.4.4). Catalysed by 2-oxoisovalerate dehydrogenase E1 component subunit alpha: BckdhA; 2-oxoisovalerate dehydrogenase E1 component subunit beta: BckdhB.
Thiamin diphosphate + 2-Oxoadipate => 4-Carboxy-1-hydroxybutyryl-ThPP. 2-Oxoadipate + Thiamin diphosphate <=> 4-Carboxy-1-hydroxybutyryl-ThPP + CO2 (R13166, EC 1.2.4.-). Catalysed by 2-oxoadipate dehydrogenase E1 component: 111268015.
4-Carboxy-1-hydroxybutyryl-ThPP + Enzyme N6-(lipoyl)lysine <=> [Dihydrolipoyllysine-residue succinyltransferase] S-glutaryldihydrolipoyllysine + Thiamin diphosphate (R13167, EC 1.2.4.-). Catalysed by 2-oxoadipate dehydrogenase E1 component: 111268015.
[Dihydrolipoyllysine-residue succinyltransferase] S-glutaryldihydrolipoyllysine => Enzyme N6-(dihydrolipoyl)lysine + Glutaryl-CoA. Glutaryl-CoA + Enzyme N6-(dihydrolipoyl)lysine <=> CoA + [Dihydrolipoyllysine-residue succinyltransferase] S-glutaryldihydrolipoyllysine (R02571, EC 2.3.1.61). Catalysed by 2-oxoglutarate dehydrogenase E2 component (dihydrolipoamide succinyltransferase): 111261556.
[Dihydrolipoyllysine-residue succinyltransferase] S-succinyldihydrolipoyllysine => Succinyl-CoA + Enzyme N6-(dihydrolipoyl)lysine. Succinyl-CoA + Enzyme N6-(dihydrolipoyl)lysine <=> CoA + [Dihydrolipoyllysine-residue succinyltransferase] S-succinyldihydrolipoyllysine (R02570, EC 2.3.1.61). Catalysed by 2-oxoglutarate dehydrogenase E2 component (dihydrolipoamide succinyltransferase): 111261556.
Lipoyl-AMP => Enzyme N6-(lipoyl)lysine. Lipoyl-AMP + Lipoyl-carrier protein E2 <=> Enzyme N6-(lipoyl)lysine + AMP (R12450). Catalysed by lipoyltransferase 1: Lipt1.

[Compounds on the reference map, across all species]
CO2; Ammonia; Pyruvate; Acetyl-CoA; 2-Oxoglutarate; Glycine; Thiamin diphosphate; Succinyl-CoA; Tetrahydrofolate; 3-Methyl-2-oxobutanoic acid; 5,10-Methylenetetrahydrofolate; 4-Methyl-2-oxopentanoate; 2-Oxoadipate; Glutaryl-CoA; 2-Methylpropanoyl-CoA; (S)-3-Methyl-2-oxopentanoic acid; [Protein]-S8-aminomethyldihydrolipoyllysine; Octanoyl-CoA; Lipoylprotein; Dihydrolipoate; 3-Methylbutanoyl-CoA; Dihydrolipoylprotein; 2-(alpha-Hydroxyethyl)thiamine diphosphate; 3-Carboxy-1-hydroxypropyl-ThPP; Octanoyl-[acp]; [Dihydrolipoyllysine-residue succinyltransferase] S-glutaryldihydrolipoyllysine; Octanoic acid; Enzyme N6-(lipoyl)lysine; Enzyme N6-(dihydrolipoyl)lysine; 3-Methyl-1-hydroxybutyl-ThPP; [Dihydrolipoyllysine-residue (2-methylpropanoyl)transferase] S-(3-methylbutanoyl)dihydrolipoyllysine; 2-Methyl-1-hydroxypropyl-ThPP; [Dihydrolipoyllysine-residue (2-methylpropanoyl)transferase] S-(2-methylpropanoyl)dihydrolipoyllysine; 2-Methyl-1-hydroxybutyl-ThPP; [Dihydrolipoyllysine-residue (2-methylpropanoyl)transferase] S-(2-methylbutanoyl)dihydrolipoyllysine; (S)-2-Methylbutanoyl-CoA; Lipoyl-AMP; (R)-Lipoate; [Dihydrolipoyllysine-residue succinyltransferase] S-succinyldihydrolipoyllysine; [Dihydrolipoyllysine-residue acetyltransferase] S-acetyldihydrolipoyllysine; [Glycine cleavage system H]-N6-octanoyl-L-lysine; [Lipoyl-carrier protein E2]-N6-octanoyl-L-lysine; Dihydrolipoyl-AMP; 4-Carboxy-1-hydroxybutyryl-ThPP

[Modules complete in this genome]
Glycine cleavage system (M00621)
Pyruvate oxidation, pyruvate => acetyl-CoA (M00307)
Lipoic acid biosynthesis, eukaryotes, octanoyl-ACP => dihydrolipoyl-H (M00882)
Lipoic acid biosynthesis, animals and bacteria, octanoyl-ACP => dihydrolipoyl-H => dihydrolipoyl-E2 (M00883)

[Related pathways]
Citrate cycle (TCA cycle); Fatty acid biosynthesis; Glycine, serine and threonine metabolism; Valine, leucine and isoleucine degradation; Lysine degradation; Pyruvate metabolism
